D-alanine biosynthesis in Vreelandella maris

Class: Amino-acid biosynthesis. Proteins placed by automatic annotation (unreviewed entries).

Sub-pathway: D-alanine from L-alanine
Step 1 of 1: alanine racemase (EC 5.1.1.1). Genes: alr (HUO07_16365, A0A7Y6VAB3)
  L-alanine = D-alanine [RHEA:20249]
